AGORA2 Blautia luti ERR2221098: Unassigned
Organism: Blautia luti ERR2221098
4 reactions and 4 genes.

reaction | equation | compartment | EC | gene rule | PMID
OAADC: Oxaloacetate Decarboxylase | H+ + Oxaloacetate → CO2 + Pyruvate | cytosol | 1.1.1.38, 1.1.1.40, 4.1.1.-, 4.1.1.3 | ERR2221098.contigs.RAST.CDS.1887 or ERR2221098.contigs.RAST.CDS.1888 | -
r0339: ATP:(R)-Glycerate 3-Phosphotransferase Ec:2.7.1.31 | ATP + D-glycerate → 3-Phospho-D-glycerate + ADP + H+ | cytosol | 2.7.1.31 | ERR2221098.contigs.RAST.CDS.3478 | -
r0422: Isocitrate:NADP+ Oxidoreductase (Decarboxylating) Ec:1.1.1.42 | Isocitrate + NADP+ ⇌ oxalatosuccinate(3-) + H+ + NADPH | cytosol | 1.1.1.42 | ERR2221098.contigs.RAST.CDS.4018 | -
r0082: Oxalosuccinate:NADP+ Oxidoreductase (Decarboxylating) Ec:1.1.1.42 | oxalatosuccinate(3-) + H+ → 2-Oxoglutarate + CO2 | cytosol | 1.1.1.42 | ERR2221098.contigs.RAST.CDS.4018 | -

Genes: ERR2221098.contigs.RAST.CDS.1887, ERR2221098.contigs.RAST.CDS.1888, ERR2221098.contigs.RAST.CDS.4018, ERR2221098.contigs.RAST.CDS.3478